A KEGG organism pathway
Organism: Streptomyces albireticuli (Prokaryotes > Bacteria > Actinomycetota > Streptomyces)
Derived from the reference map by orthology, which does not show that the pathway is active here.

Reactions
  L-Tyrosine => L-Tyrosyl-tRNA(Tyr). ATP + L-Tyrosine + tRNA(Tyr) <=> AMP + Diphosphate + L-Tyrosyl-tRNA(Tyr) (R02918, EC 6.1.1.1). Catalysed by tyrosyl-tRNA synthetase: SMD11_5178.
  L-Alanine => L-Alanyl-tRNA. ATP + L-Alanine + tRNA(Ala) <=> AMP + Diphosphate + L-Alanyl-tRNA (R03038, EC 6.1.1.7). Catalysed by alanyl-tRNA synthetase: SMD11_0894, SMD11_5533.
  L-Arginine => L-Arginyl-tRNA(Arg). ATP + L-Arginine + tRNA(Arg) <=> AMP + Diphosphate + L-Arginyl-tRNA(Arg) (R03646, EC 6.1.1.19). Catalysed by arginyl-tRNA synthetase: SMD11_2225, SMD11_3715.
  L-Asparaginyl-tRNA(Asn) => L-Aspartyl-tRNA(Asn). L-Asparaginyl-tRNA(Asn) + L-Glutamate + Orthophosphate + ADP <=> L-Aspartyl-tRNA(Asn) + L-Glutamine + ATP + H2O (R04212, EC 6.3.5.6). Catalysed by aspartyl-tRNA(Asn)/glutamyl-tRNA(Gln) amidotransferase subunit A: gatA (SMD11_2073), gatA (SMD11_6253), gatA (SMD11_6621); aspartyl-tRNA(Asn)/glutamyl-tRNA(Gln) amidotransferase subunit B: gatB (SMD11_2071); aspartyl-tRNA(Asn)/glutamyl-tRNA(Gln) amidotransferase subunit C: gatC (SMD11_2074).
  L-Cysteine => L-Cysteinyl-tRNA(Cys). ATP + L-Cysteine + tRNA(Cys) <=> AMP + Diphosphate + L-Cysteinyl-tRNA(Cys) (R03650, EC 6.1.1.16). Catalysed by cysteinyl-tRNA synthetase: SMD11_2881.
  Glutaminyl-tRNA => L-Glutamyl-tRNA(Gln). Glutaminyl-tRNA + L-Glutamate + Orthophosphate + ADP <=> L-Glutamyl-tRNA(Gln) + L-Glutamine + ATP + H2O (R03905, EC 6.3.5.7). Catalysed by aspartyl-tRNA(Asn)/glutamyl-tRNA(Gln) amidotransferase subunit A: gatA; aspartyl-tRNA(Asn)/glutamyl-tRNA(Gln) amidotransferase subunit B: gatB; aspartyl-tRNA(Asn)/glutamyl-tRNA(Gln) amidotransferase subunit C: gatC.
  Glycine => Glycyl-tRNA(Gly). ATP + Glycine + tRNA(Gly) <=> AMP + Diphosphate + Glycyl-tRNA(Gly) (R03654, EC 6.1.1.14). Catalysed by glycyl-tRNA synthetase: SMD11_4640.
  L-Histidine => L-Histidyl-tRNA(His). ATP + L-Histidine + tRNA(His) <=> AMP + Diphosphate + L-Histidyl-tRNA(His) (R03655, EC 6.1.1.21). Catalysed by histidyl-tRNA synthetase: SMD11_5525.
  L-Isoleucine => L-Isoleucyl-tRNA(Ile). ATP + L-Isoleucine + tRNA(Ile) <=> AMP + Diphosphate + L-Isoleucyl-tRNA(Ile) (R03656, EC 6.1.1.5). Catalysed by isoleucyl-tRNA synthetase: SMD11_4978.
  L-Leucine => L-Leucyl-tRNA. ATP + L-Leucine + tRNA(Leu) <=> AMP + Diphosphate + L-Leucyl-tRNA (R03657, EC 6.1.1.4). Catalysed by leucyl-tRNA synthetase: SMD11_4565.
  L-Lysine => L-Lysyl-tRNA. ATP + L-Lysine + tRNA(Lys) <=> AMP + Diphosphate + L-Lysyl-tRNA (R03658, EC 6.1.1.6). Catalysed by lysyl-tRNA synthetase, class I: lysK (SMD11_3716); lysyl-tRNA synthetase, class II: SMD11_0757, SMD11_3043, SMD11_4886.
  L-Methionine => L-Methionyl-tRNA. ATP + L-Methionine + tRNA(Met) <=> AMP + Diphosphate + L-Methionyl-tRNA (R03659, EC 6.1.1.10). Catalysed by methionyl-tRNA synthetase: SMD11_1930, SMD11_2642, SMD11_3526.
  L-Methionyl-tRNA + 10-Formyltetrahydrofolate <=> Tetrahydrofolate + N-Formylmethionyl-tRNA (R03940, EC 2.1.2.9). Catalysed by methionyl-tRNA formyltransferase: SMD11_5561, SMD11_6334.
  L-Phenylalanine => L-Phenylalanyl-tRNA(Phe). ATP + L-Phenylalanine + tRNA(Phe) <=> AMP + Diphosphate + L-Phenylalanyl-tRNA(Phe) (R03660, EC 6.1.1.20). Catalysed by phenylalanyl-tRNA synthetase alpha chain: SMD11_5420; phenylalanyl-tRNA synthetase beta chain: SMD11_5421.
  L-Proline => L-Prolyl-tRNA(Pro). ATP + L-Proline + tRNA(Pro) <=> AMP + Diphosphate + L-Prolyl-tRNA(Pro) (R03661, EC 6.1.1.15). Catalysed by prolyl-tRNA synthetase: SMD11_1902, SMD11_1969.
  L-Serine => L-Seryl-tRNA(Ser). ATP + L-Serine + tRNA(Ser) <=> AMP + Diphosphate + L-Seryl-tRNA(Ser) (R03662, EC 6.1.1.11). Catalysed by seryl-tRNA synthetase: SMD11_3349.
  L-Threonine => L-Threonyl-tRNA(Thr). ATP + L-Threonine + tRNA(Thr) <=> AMP + Diphosphate + L-Threonyl-tRNA(Thr) (R03663, EC 6.1.1.3). Catalysed by threonyl-tRNA synthetase: SMD11_2728, SMD11_5500.
  L-Tryptophan => L-Tryptophanyl-tRNA(Trp). ATP + L-Tryptophan + tRNA(Trp) <=> AMP + Diphosphate + L-Tryptophanyl-tRNA(Trp) (R03664, EC 6.1.1.2). Catalysed by tryptophanyl-tRNA synthetase: SMD11_2672, SMD11_3694.
  L-Valine => L-Valyl-tRNA(Val). ATP + L-Valine + tRNA(Val) <=> AMP + Diphosphate + L-Valyl-tRNA(Val) (R03665, EC 6.1.1.9). Catalysed by valyl-tRNA synthetase: SMD11_4524.
  L-Aspartate => L-Aspartyl-tRNA(Asp). tRNA(Asp) + L-Aspartate + ATP <=> L-Aspartyl-tRNA(Asp) + Diphosphate + AMP (R05577, EC 6.1.1.12). Catalysed by aspartyl-tRNA synthetase: SMD11_3524.
  L-Glutamate => L-Glutamyl-tRNA(Glu). tRNA(Glu) + L-Glutamate + ATP <=> L-Glutamyl-tRNA(Glu) + Diphosphate + AMP (R05578, EC 6.1.1.17). Catalysed by glutamyl-tRNA synthetase: SMD11_2018.
  L-Serine => L-Seryl-tRNA(Sec). ATP + L-Serine + tRNA(Sec) <=> AMP + Diphosphate + L-Seryl-tRNA(Sec) (R08218, EC 6.1.1.11). Catalysed by seryl-tRNA synthetase: SMD11_3349.

Other genes on the map
  SMD11_3453: tRNA-Ala [K14218]
  SMD11_4031: tRNA-Ala [K14218]
  SMD11_4559: tRNA-Ala [K14218]
  SMD11_4562: tRNA-Ala [K14218]
  SMD11_2227: tRNA-Arg [K14219]
  SMD11_2746: tRNA-Arg [K14219]
  SMD11_3285: tRNA-Arg [K14219]
  SMD11_3980: tRNA-Arg [K14219]
  SMD11_4453: tRNA-Arg [K14219]
  SMD11_4673: tRNA-Asn [K14220]
  SMD11_4674: tRNA-Asn [K14220]
  SMD11_3650: tRNA-Asp [K14221]
  SMD11_3653: tRNA-Asp [K14221]
  SMD11_4269: tRNA-Cys [K14222]
  SMD11_5483: tRNA-Cys [K14222]
  SMD11_2014: tRNA-Gln [K14223]
  SMD11_2017: tRNA-Gln [K14223]
  SMD11_4090: tRNA-Gln [K14223]
  SMD11_2013: tRNA-Glu [K14224]
  SMD11_2015: tRNA-Glu [K14224]
  SMD11_2016: tRNA-Glu [K14224]
  SMD11_3654: tRNA-Glu [K14224]
  SMD11_3571: tRNA-Gly [K14225]
  SMD11_3632: tRNA-Gly [K14225]
  SMD11_3637: tRNA-Gly [K14225]
  SMD11_4512: tRNA-Gly [K14225]
  SMD11_5484: tRNA-Gly [K14225]
  SMD11_4389: tRNA-His [K14226]
  SMD11_3449: tRNA-Ile [K14227]
  SMD11_1183: tRNA-Leu [K14228]
  SMD11_1184: tRNA-Leu [K14228]
  SMD11_3470: tRNA-Leu [K14228]
  SMD11_4121: tRNA-Leu [K14228]
  SMD11_4307: tRNA-Leu [K14228]
  SMD11_5046: tRNA-Leu [K14228]
  SMD11_5337: tRNA-Leu [K14228]
  SMD11_0966: tRNA-Lys [K14229]
  SMD11_3658: tRNA-Lys [K14229]
  SMD11_4359: tRNA-Lys [K14229]
  SMD11_4363: tRNA-Lys [K14229]
  SMD11_4368: tRNA-Lys [K14229]
  SMD11_0012: tRNA-Met [K14230]
  SMD11_0062: tRNA-Met [K14230]
  SMD11_2340: tRNA-Met [K14230]
  SMD11_2342: tRNA-Met [K14230]
  SMD11_3284: tRNA-Met [K14230]
  SMD11_3809: tRNA-Met [K14230]
  SMD11_4675: tRNA-Met [K14230]
  SMD11_3652: tRNA-Phe [K14231]
  SMD11_1081: tRNA-Pro [K14232]
  SMD11_3169: tRNA-Pro [K14232]
  SMD11_4513: tRNA-Pro [K14232]
  SMD11_5457: tRNA-Pro [K14232]
  SMD11_3183: tRNA-Ser [K14233]
  SMD11_3222: tRNA-Ser [K14233]
  SMD11_3286: tRNA-Ser [K14233]
  SMD11_3311: tRNA-Ser [K14233]
  SMD11_1853: tRNA-Thr [K14234]
  SMD11_2875: tRNA-Thr [K14234]
  SMD11_3107: tRNA-Thr [K14234]
  SMD11_3808: tRNA-Thr [K14234]
  SMD11_3816: tRNA-Trp [K14235]
  SMD11_3805: tRNA-Tyr [K14236]
  SMD11_4731: tRNA-Val [K14237]
  SMD11_5479: tRNA-Val [K14237]
  SMD11_5480: tRNA-Val [K14237]
  SMD11_5481: tRNA-Val [K14237]
  SMD11_5482: tRNA-Val [K14237]
  SMD11_5493: tRNA-Val [K14237]
  SMD11_5495: tRNA-Val [K14237]

The pathway described above: Aminoacyl-tRNA biosynthesis - Streptomyces albireticuli
KEGG pathway salj00970
Class: Genetic Information Processing > Translation
